NAD(+) biosynthesis in Guyparkeria halophila

Class: Cofactor biosynthesis. Proteins placed by automatic annotation (unreviewed entries).

Sub-pathway: iminoaspartate from L-aspartate (oxidase route)
Step 1 of 1: L-aspartate oxidase (EC 1.4.3.16). Genes: nadB (GM160_05645, A0A6I6D4Y3)
  L-aspartate + O2 = iminosuccinate + H2O2 [RHEA:25876]

Sub-pathway: nicotinate D-ribonucleotide from quinolinate
Step 1 of 1: nicotinate-nucleotide diphosphorylase (carboxylating) (EC 2.4.2.19). Genes: nadC (GM160_10985, A0A6I6CYQ9)
  nicotinate beta-D-ribonucleotide + CO2 + diphosphate = quinolinate + 5-phospho-alpha-D-ribose 1-diphosphate + 2 H(+) [RHEA:12733]

Sub-pathway: deamido-NAD(+) from nicotinate D-ribonucleotide
Step 1 of 1: nicotinate-nucleotide adenylyltransferase (EC 2.7.7.18). Genes: nadD (GM160_07765, A0A6I6D5V0)
  nicotinate beta-D-ribonucleotide + ATP + H(+) = deamido-NAD(+) + diphosphate [RHEA:22860]

Sub-pathway: NAD(+) from deamido-NAD(+) (L-Gln route)
Step 1 of 1: NAD(+) synthase (glutamine-hydrolyzing) (EC 6.3.5.1). Genes: nadE (GM160_10840, A0A6I6D6F4)
  deamido-NAD(+) + L-glutamine + ATP + H2O = L-glutamate + AMP + diphosphate + NAD(+) + H(+) [RHEA:24384]

Not placed at a step:
Other members. Genes: nadA (GM160_00795, A0A6I6CZU2)
